Chemical carcinogenesis - receptor activation - Cercocebus atys (sooty mangabey)
KEGG pathway caty05207
Organism: Cercocebus atys (sooty mangabey) (Eukaryotes > Animals > Mammals > Primates)
Projected from a reference pathway through KEGG orthologs, so not all of it need apply to this organism.
Class: Human Diseases > Cancer: overview

[Interactions and regulation (reference wiring, genes placed by orthology)]
* Nicotine activates CHRNA7, CHRNA4/CHRNB2, CHRNB4/105580987 [CHRNA3] and CHRNB2/105580987 [CHRNA3].
* CHRNA4/CHRNB2 activates JAK2.
* JAK2 activates STAT3.
* STAT3 induces expression of IKBKE and CCND1.
* CHRNA7 activates ARRB1/ARRB2 and JAK2.
* ARRB1/ARRB2 activates SRC.
* SRC activates RAF1.
* RAF1 activates RB1.
* RB1 has lost its interaction with E2F1.
* E2F1 induces expression of BIRC5, XIAP/BIRC8, CDC6 and CDC25A.
* 4-(N-Nitrosomethylamino)-1-(3-pyridyl)-1-butanone activates CHRNA7, CHRNA4/CHRNB2, CHRNB4/105580987 [CHRNA3] and CHRNB2/105580987 [CHRNA3].
* N'-Nitrosonornicotine activates CHRNA7, CHRNA4/CHRNB2, CHRNB4/105580987 [CHRNA3] and CHRNB2/105580987 [CHRNA3].
* Calcium cation activates PIK3CD group (PIK3CD, PIK3CB, PIK3CA, PIK3R2, PIK3R3, PIK3R1) and HRAS/KRAS/NRAS.
* PIK3CD group activates Phosphatidylinositol-3,4,5-trisphosphate.
* Phosphatidylinositol-3,4,5-trisphosphate activates AKT3/AKT1/AKT2.
* AKT3/AKT1/AKT2 activates MTOR, NFKB1/RELA and BIRC5.
* HRAS/KRAS/NRAS activates RAF1.
* RAF1 activates MAP2K1/MAP2K2 by phosphorylation.
* MAP2K1/MAP2K2 activates MAPK1/MAPK3 by phosphorylation.
* MAPK1/MAPK3 activates FOS, JUN, MYC and BCL2.
* Serotonin indirectly activates PRKCA/PRKCB/PRKCG.
* PRKCA/PRKCB/PRKCG activates RAF1.
* Bombesin indirectly activates PRKCA/PRKCB/PRKCG.
* L-Adrenaline activates ADRB1/ADRB2/ADRB3.
* ADRB1/ADRB2/ADRB3 activates 105585318 [GNAS]/105585319 [GNAS] and GNAI2/GNAI1/GNAI3.
* GNAI2/GNAI1/GNAI3 activates PIK3CD group.
* AKT3/AKT1/AKT2 inhibits BAD by phosphorylation.
* 105585318 [GNAS]/105585319 [GNAS] activates ADCY1 group (ADCY1, ADCY2, ADCY3, ADCY4, ADCY5, ADCY6, ADCY7, ADCY8, ADCY9).
* ADCY1 group activates 3',5'-Cyclic AMP.
* 3',5'-Cyclic AMP activates PRKACG/PRKACB/PRKACA.
* PRKACG/PRKACB/PRKACA activates CREB1 group (CREB1, ATF2, ATF4, CREB3L2, CREB3L3, CREB3L1, CREB3L4, CREB3, CREB5, ATF6B) by phosphorylation.
* L-Noradrenaline activates ADRB1/ADRB2/ADRB3.
* Nicotine activates ADRB1/ADRB2/ADRB3 and CHRNA9.
* CHRNA9 activates PIK3CD group.
* PIK3CD group activates RPS6KA3 group (RPS6KA3, RPS6KA2, RPS6KA6, RPS6KA1).
* AKT3/AKT1/AKT2 activates ESR1/ESR2 by phosphorylation.
* RPS6KA3 group activates ESR1/ESR2.
* 4-(N-Nitrosomethylamino)-1-(3-pyridyl)-1-butanone activates ADRB1/ADRB2/ADRB3 and CHRNA9.
* Bisphenol A activates ESR1/ESR2.
* ESR1/ESR2 activates SRC.
* SRC activates HRAS/KRAS/NRAS.
* MAPK1/MAPK3 activates ESR1/ESR2 by phosphorylation.
* Estradiol-17beta activates ESR1/ESR2.
* Bisphenol A activates EGFR.
* EGFR activates GRB2.
* GRB2 activates SOS2/SOS1.
* SOS2/SOS1 activates HRAS/KRAS/NRAS.
* The complex of VDR/FOS/JUN + ESR1/ESR2 induces expression of CHRNA9 and CCND3.
* Arsenite/Sodium arsenite activates EGFR.
* EGFR activates PIK3CD group.
* AKT3/AKT1/AKT2 indirectly activates MTOR.
* MTOR inhibits EIF4EBP1 by phosphorylation.
* MTOR activates RPS6KB2/RPS6KB1 by phosphorylation.
* Progesterone activates PAQR7/PAQR8/PAQR5, PGR and AR.
* PAQR7/PAQR8/PAQR5 activates PIK3CD group.
* Medroxyprogesterone acetate activates PAQR7/PAQR8/PAQR5, the complex of PGR + SRC, PGR and AR.
* The complex of PGR + SRC activates PIK3CD group and GRB2.
* PGR induces expression of CCND1, TNFSF11, STAT5A/STAT5B, BCL6, KLF5, KLF4, WNT1, NOTCH2 and JAG1.
* ESR1/ESR2 induces expression of EGF, FGF5 group (FGF5, FGF3, FGF4, FGF17, FGF18, FGF8, FGF16, FGF10, FGF7, FGF22, FGF9, FGF20) and DLL4/DLL3/DLL1.
* 2,3,7,8-Tetrachlorodibenzodioxin activates AHR/105575571 [AHR].
* Benzo[a]pyrene activates AHR/105575571 [AHR].
* Hexachlorobenzene activates AHR/105575571 [AHR].
* 3,3',4,4',5-Pentachlorobiphenyl activates AHR/105575571 [AHR].
* DDT activates NR1I3.
* The complex of AHR/105575571 [AHR] + ARNT induces expression of CYP1A1, CYP1B1, EPHX1 group (EPHX1, EPHX2, EPHX3, EPHX4), MGST2 group (MGST2, GSTO1, GSTO2, MGST1, GSTA4, GSTA5, GSTA1, GSTM4, GSTM2, GSTM3, MGST3, GSTT2B, 105590387 [GST], 105590401 [GST], 105593719 [GST], 105594347 [GST], 105594404 [GST], 105594405 [GST], 105599377 [GST], 105599415 [GST]), UGT2B15 group (UGT2B15, UGT2B4, UGT2A3, UGT2A1, 105578500 [UGT], 105578518 [UGT], 105596104 [UGT], 105596105 [UGT], 105596174 [UGT], 105596177 [UGT]) and CYP2B6.
* Bis(2-ethylhexyl)phthalate activates PPARA.
* Di(2-ethylhexyl) adipate activates PPARA.
* Nafenopin activates PPARA.
* Clofibrate activates PPARA.
* Phenobarbital activates NR1I3.
* Gemfibrozil activates PPARA.
* Trichloroacetate activates PPARA.
* The complex of NR1I3 + RXRA/RXRB/RXRG induces expression of CYP2B6, CYP3A4/105584469 [CYP3A] and CYP1A1/CYP1A2.
* PPARA binds RXRA/RXRB/RXRG.

[Genes]
* 105578500: UDP-glucuronosyltransferase 1-3-like [K00699; EC 2.4.1.17]
* 105578518: UDP-glucuronosyltransferase 1-1 isoform X1 [K00699; EC 2.4.1.17]
* UGT2B15 (105596103): UDP-glucuronosyltransferase 2B15 [K00699; EC 2.4.1.17]
* 105596104: UDP-glucuronosyltransferase 2B18 isoform X1 [K00699; EC 2.4.1.17]
* 105596105: UDP-glucuronosyltransferase 2B9-like [K00699; EC 2.4.1.17]
* 105596174: UDP-glucuronosyltransferase 2B33 isoform X1 [K00699; EC 2.4.1.17]
* UGT2B4 (105596175): UDP-glucuronosyltransferase 2B4 isoform X1 [K00699; EC 2.4.1.17]
* 105596177: UDP-glucuronosyltransferase 2B19 [K00699; EC 2.4.1.17]
* UGT2A3 (105596178): UDP-glucuronosyltransferase 2A3 [K00699; EC 2.4.1.17]
* UGT2A1 (105596183): UDP-glucuronosyltransferase 2A1 isoform X1 [K00699; EC 2.4.1.17]
* MGST2 (105580794): microsomal glutathione S-transferase 2 isoform X1 [K00799; EC 2.5.1.18]
* GSTO1 (105581920): glutathione S-transferase omega-1 [K00799; EC 2.5.1.18]
* GSTO2 (105581921): glutathione S-transferase omega-2 [K00799; EC 2.5.1.18]
* MGST1 (105585095): microsomal glutathione S-transferase 1 [K00799; EC 2.5.1.18]
* GSTA4 (105590377): glutathione S-transferase A4 [K00799; EC 2.5.1.18]
* 105590387: glutathione S-transferase A3 [K00799; EC 2.5.1.18]
* GSTA5 (105590392): glutathione S-transferase A5 [K00799; EC 2.5.1.18]
* 105590401: glutathione S-transferase A1-like [K00799; EC 2.5.1.18]
* GSTA1 (105590413): glutathione S-transferase A1 [K00799; EC 2.5.1.18]
* 105593719: glutathione S-transferase A2-like [K00799; EC 2.5.1.18]
* GSTM4 (105594346): glutathione S-transferase Mu 4 isoform X1 [K00799; EC 2.5.1.18]
* 105594347: glutathione S-transferase Mu 1 [K00799; EC 2.5.1.18]
* GSTM2 (105594349): glutathione S-transferase Mu 2 isoform X1 [K00799; EC 2.5.1.18]
* GSTM3 (105594350): glutathione S-transferase Mu 3 isoform X1 [K00799; EC 2.5.1.18]
* 105594404: glutathione S-transferase Mu 5-like [K00799; EC 2.5.1.18]
* 105594405: uncharacterized protein LOC105594405 [K00799; EC 2.5.1.18]
* MGST3 (105598278): microsomal glutathione S-transferase 3 isoform X1 [K00799; EC 2.5.1.18]
* 105599377: glutathione S-transferase theta-1 isoform X1 [K00799; EC 2.5.1.18]
* GSTT2B (105599379): glutathione S-transferase theta-2B [K00799; EC 2.5.1.18]
* 105599415: glutathione S-transferase theta-4 [K00799; EC 2.5.1.18]
* PIK3CD (105580892): phosphatidylinositol 4,5-bisphosphate 3-kinase catalytic subunit delta isoform isoform X1 [K00922; EC 2.7.1.153]
* PIK3CB (105586383): phosphatidylinositol 4,5-bisphosphate 3-kinase catalytic subunit beta isoform isoform X1 [K00922; EC 2.7.1.153]
* PIK3CA (105597716): LOW QUALITY PROTEIN: phosphatidylinositol 4,5-bisphosphate 3-kinase catalytic subunit alpha isoform [K00922; EC 2.7.1.153]
* EPHX1 (105576938): epoxide hydrolase 1 [K01253; EC 3.3.2.9]
* BAD (105577493): bcl2-associated agonist of cell death [K02158]
* BCL2 (105590006): apoptosis regulator Bcl-2 isoform X1 [K02161]
* CDC6 (105579576): cell division control protein 6 [K02213]
* NFKB1 (105571369): nuclear factor NF-kappa-B p105 subunit isoform X1 [K02580]
* PIK3R2 (105571321): phosphatidylinositol 3-kinase regulatory subunit beta [K02649]
* PIK3R3 (105594576): phosphatidylinositol 3-kinase regulatory subunit gamma isoform X1 [K02649]
* PIK3R1 (105599262): phosphatidylinositol 3-kinase regulatory subunit alpha isoform X1 [K02649]
* PRKCA (105599331): protein kinase C alpha type isoform X1 [K02677; EC 2.7.11.13]
* HRAS (105577198): GTPase HRas isoform X1 [K02833]
* SOS2 (105586728): son of sevenless homolog 2 [K03099]
* SOS1 (105597205): son of sevenless homolog 1 isoform X1 [K03099]
* WNT1 (105580466): proto-oncogene Wnt-1 [K03209]
* HSP90AB1 (105591024): heat shock protein HSP 90-beta [K04079]
* HSP90AA1 (105596717): heat shock protein HSP 90-alpha [K04079]
* ADRB1 (105577918): beta-1 adrenergic receptor [K04141]
* ADRB2 (105589856): beta-2 adrenergic receptor [K04142]
* ADRB3 (105590787): beta-3 adrenergic receptor [K04143]
* CACNA1A (105601562): voltage-dependent P/Q-type calcium channel subunit alpha-1A isoform X1 [K04344]
* PRKACG (105584148): cAMP-dependent protein kinase catalytic subunit gamma [K04345; EC 2.7.11.11]
* PRKACB (105593561): cAMP-dependent protein kinase catalytic subunit beta isoform X1 [K04345; EC 2.7.11.11]
* PRKACA (105601580): cAMP-dependent protein kinase catalytic subunit alpha [K04345; EC 2.7.11.11]
* EGF (105571434): pro-epidermal growth factor isoform X1 [K04357]
* FGF5 (105576825): fibroblast growth factor 5 isoform X1 [K04358]
* FGF3 (105577303): fibroblast growth factor 3 [K04358]
* FGF4 (105577304): fibroblast growth factor 4 [K04358]
* FGF17 (105579245): fibroblast growth factor 17 isoform X1 [K04358]
* FGF18 (105581649): fibroblast growth factor 18 isoform X1 [K04358]
* FGF8 (105581863): fibroblast growth factor 8 isoform X1 [K04358]
* FGF16 (105581939): fibroblast growth factor 16 [K04358]
* FGF10 (105583515): fibroblast growth factor 10 [K04358]
* FGF7 (105588213): fibroblast growth factor 7 [K04358]
* FGF22 (105591678): fibroblast growth factor 22 isoform X1 [K04358]
* FGF9 (105591918): fibroblast growth factor 9 [K04358]
* FGF20 (105601381): fibroblast growth factor 20 [K04358]
* EGFR (105588269): epidermal growth factor receptor isoform X1 [K04361; EC 2.7.10.1]
* GRB2 (105577731): growth factor receptor-bound protein 2 [K04364]
* RAF1 (105585803): RAF proto-oncogene serine/threonine-protein kinase isoform X1 [K04366; EC 2.7.11.1]
* MAP2K1 (105601165): dual specificity mitogen-activated protein kinase kinase 1 [K04368; EC 2.7.12.2]
* MAP2K2 (105591800): dual specificity mitogen-activated protein kinase kinase 2 isoform X1 [K04369; EC 2.7.12.2]
* MAPK1 (105598233): mitogen-activated protein kinase 1 [K04371; EC 2.7.11.24]
* MAPK3 (105598850): mitogen-activated protein kinase 3 [K04371; EC 2.7.11.24]
* RPS6KA3 (105574798): ribosomal protein S6 kinase alpha-3 [K04373; EC 2.7.11.1]
* RPS6KA2 (105575082): ribosomal protein S6 kinase alpha-2 isoform X1 [K04373; EC 2.7.11.1]
* RPS6KA6 (105593758): ribosomal protein S6 kinase alpha-6 isoform X1 [K04373; EC 2.7.11.1]
* RPS6KA1 (105594925): ribosomal protein S6 kinase alpha-1 isoform X1 [K04373; EC 2.7.11.1]
* ATF4 (105572871): cyclic AMP-dependent transcription factor ATF-4 [K04374]
* MYC (105588384): myc proto-oncogene protein [K04377]
* FOS (105590868): proto-oncogene c-Fos [K04379]
* ARRB1 (105578731): beta-arrestin-1 isoform X1 [K04439]
* ARRB2 (105583572): beta-arrestin-2 isoform X1 [K04439]
* JAK2 (105584100): tyrosine-protein kinase JAK2 isoform X1 [K04447; EC 2.7.10.2]
* JUN (105595973): transcription factor AP-1 [K04448]
* ATF2 (105579833): cyclic AMP-dependent transcription factor ATF-2 isoform X1 [K04450]
* AKT3 (105574942): RAC-gamma serine/threonine-protein kinase isoform X1 [K04456; EC 2.7.11.1]
* AKT1 (105596769): RAC-alpha serine/threonine-protein kinase isoform X1 [K04456; EC 2.7.11.1]
* AKT2 (105597977): RAC-beta serine/threonine-protein kinase isoform X1 [K04456; EC 2.7.11.1]
* CCND1 (105577306): G1/S-specific cyclin-D1 [K04503]
* GNAI2 (105573715): guanine nucleotide-binding protein G(i) subunit alpha-2 [K04630]
* GNAI1 (105583233): guanine nucleotide-binding protein G(i) subunit alpha-1 [K04630]
* GNAI3 (105594342): guanine nucleotide-binding protein G(k) subunit alpha [K04630]
* 105585318: guanine nucleotide-binding protein G(s) subunit alpha [K04632]
* 105585319: guanine nucleotide-binding protein G(s) subunit alpha [K04632]
* RPS6KB2 (105577354): ribosomal protein S6 kinase beta-2 isoform X1 [K04688; EC 2.7.11.1]
* RPS6KB1 (105583339): ribosomal protein S6 kinase beta-1 isoform X1 [K04688; EC 2.7.11.1]
* STAT3 (105579724): signal transducer and activator of transcription 3 [K04692]
* XIAP (105586304): E3 ubiquitin-protein ligase XIAP [K04725; EC 2.3.2.27]
* BIRC8 (105591186): LOW QUALITY PROTEIN: baculoviral IAP repeat-containing protein 8 [K04725; EC 2.3.2.27]
* RELA (105577432): transcription factor p65 isoform X1 [K04735]
* 105580987: neuronal acetylcholine receptor subunit alpha-3 [K04805]
* CHRNA4 (105592325): neuronal acetylcholine receptor subunit alpha-4 isoform X1 [K04806]
* CHRNA7 (105600294): neuronal acetylcholine receptor subunit alpha-7 isoform X1 [K04809]
* CHRNA9 (105584831): neuronal acetylcholine receptor subunit alpha-9 [K04810]
* CHRNB2 (105593500): neuronal acetylcholine receptor subunit beta-2 isoform X1 [K04813]
* CHRNB4 (105571789): neuronal acetylcholine receptor subunit beta-4 isoform X1 [K04815]
* CACNA1B (105580650): voltage-dependent N-type calcium channel subunit alpha-1B isoform X1 [K04849]
* CACNA1C (105582968): voltage-dependent L-type calcium channel subunit alpha-1C isoform X1 [K04850]
* CACNA1D (105585586): voltage-dependent L-type calcium channel subunit alpha-1D isoform X1 [K04851]
* CACNA1F (105573107): voltage-dependent L-type calcium channel subunit alpha-1F isoform X1 [K04853]
* CACNA1S (105575216): voltage-dependent L-type calcium channel subunit alpha-1S isoform X1 [K04857]
* VEGFA (105591224): vascular endothelial growth factor A isoform X1 [K05448]
* TNFSF11 (105587810): tumor necrosis factor ligand superfamily member 11 isoform X1 [K05473]
* SRC (105582359): proto-oncogene tyrosine-protein kinase Src isoform X1 [K05704; EC 2.7.10.2]
* CREB1 (105580103): cyclic AMP-responsive element-binding protein 1 isoform X1 [K05870]
* DLL4 (105574186): delta [K06051]
* DLL3 (105594001): delta [K06051]
* DLL1 (105597512): delta [K06051]
* JAG1 (105582081): protein jagged-1 isoform X1 [K06052]
* RB1 (105587764): retinoblastoma-associated protein [K06618]
* CDC25A (105573640): M-phase inducer phosphatase 1 isoform X1 [K06645; EC 3.1.3.48]
* MTOR (105580870): serine/threonine-protein kinase mTOR isoform X1 [K07203; EC 2.7.11.1]
* EIF4EBP1 (105590788): eukaryotic translation initiation factor 4E-binding protein 1 [K07205]
* IKBKE (105576636): LOW QUALITY PROTEIN: inhibitor of nuclear factor kappa-B kinase subunit epsilon [K07211; EC 2.7.11.10]
* PPARA (105586920): peroxisome proliferator-activated receptor alpha isoform X1 [K07294]
* CYP1A1 (105600061): cytochrome P450 1A1 isoform X1 [K07408; EC 1.14.14.1]
* CYP1A2 (105600060): cytochrome P450 1A2 [K07409; EC 1.14.14.1]
* CYP1B1 (105597190): cytochrome P450 1B1 isoform X1 [K07410; EC 1.14.14.1]
* 105584469: cytochrome P450 3A4-like [K07424; EC 1.14.14.1]
* KRAS (105585038): GTPase KRas isoform X1 [K07827]
* NRAS (105596344): GTPase NRas isoform X1 [K07828]
* ADCY1 (105588320): adenylate cyclase type 1 [K08041; EC 4.6.1.1]
* ADCY2 (105585972): adenylate cyclase type 2 isoform X1 [K08042; EC 4.6.1.1]
* ADCY3 (105578529): adenylate cyclase type 3 isoform X1 [K08043; EC 4.6.1.1]
* ADCY4 (105600225): adenylate cyclase type 4 isoform X1 [K08044; EC 4.6.1.1]
* ADCY5 (105589787): adenylate cyclase type 5 isoform X1 [K08045; EC 4.6.1.1]
* ADCY6 (105580404): adenylate cyclase type 6 isoform X1 [K08046; EC 4.6.1.1]
* ADCY7 (105588901): adenylate cyclase type 7 isoform X1 [K08047; EC 4.6.1.1]
* ADCY8 (105588369): adenylate cyclase type 8 isoform X1 [K08048; EC 4.6.1.1]
* ADCY9 (105572097): adenylate cyclase type 9 isoform X1 [K08049; EC 4.6.1.1]
* RXRA (105580532): retinoic acid receptor RXR-alpha isoform X1 [K08524]
* RXRB (105593512): retinoic acid receptor RXR-beta isoform X1 [K08525]
* RXRG (105598273): retinoic acid receptor RXR-gamma isoform X1 [K08526]
* VDR (105580437): vitamin D3 receptor [K08539]
* NR1I3 (105589246): constitutive androstane receptor [K08541]
* ESR1 (105588850): estrogen receptor alpha [K08550]
* ESR2 (105582825): estrogen receptor beta [K08551]
* PGR (105591392): progesterone receptor [K08556]
* AR (105586155): androgen receptor [K08557]
* EPHX2 (105579174): bifunctional epoxide hydrolase 2 [K08726; EC 3.3.2.10, 3.1.3.76]
* BIRC5 (105577651): baculoviral IAP repeat-containing protein 5 isoform X1 [K08731]
* CREB5 (105595971): cyclic AMP-responsive element-binding protein 5 isoform X1 [K09047]
* CREB3L2 (105589639): cyclic AMP-responsive element-binding protein 3-like protein 2 [K09048]
* CREB3L3 (105591802): cyclic AMP-responsive element-binding protein 3-like protein 3 isoform X1 [K09048]
* CREB3L1 (105592792): cyclic AMP-responsive element-binding protein 3-like protein 1 isoform X1 [K09048]
* CREB3L4 (105593478): cyclic AMP-responsive element-binding protein 3-like protein 4 isoform X1 [K09048]
* CREB3 (105598130): cyclic AMP-responsive element-binding protein 3 [K09048]
* ATF6B (105574100): cyclic AMP-dependent transcription factor ATF-6 beta isoform X1 [K09049]
* 105575571: aryl hydrocarbon receptor [K09093]
* AHR (105589552): aryl hydrocarbon receptor [K09093]
* ARNT (105590203): aryl hydrocarbon receptor nuclear translocator [K09097]
* KLF5 (105597642): krueppel-like factor 5 [K09206]
* HSP90B1 (105573294): endoplasmin [K09487]
* CCND3 (105591815): G1/S-specific cyclin-D3 isoform X1 [K10152]
* STAT5A (105579667): signal transducer and activator of transcription 5A [K11223]
* STAT5B (105579668): signal transducer and activator of transcription 5B isoform X1 [K11224]
* KPNB1 (105579516): importin subunit beta-1 [K14293]
* KPNA5 (105581426): importin subunit alpha-6 isoform X1 [K15042]
* KPNA6 (105595097): importin subunit alpha-7 [K15042]
* 105573053: importin subunit alpha-1/8 [K15043]
* KPNA7 (105584378): importin subunit alpha-8 [K15043]
* KPNA2 (105599316): importin subunit alpha-1 [K15043]
* BCL6 (105575204): B-cell lymphoma 6 protein [K15618]
* 105594069: LOW QUALITY PROTEIN: prostaglandin E synthase 3-like [K15730; EC 5.3.99.3]
* E2F1 (105582282): transcription factor E2F1 [K17454]
* CYP3A4 (105584402): cytochrome P450 3A8 isoform X1 [K17689; EC 1.14.13.32, 1.14.14.55, 1.14.14.56, 1.14.14.57, 1.14.14.73, 1.14.14.-]
* CYP2B6 (105597999): cytochrome P450 family 2 subfamily B6 [K17709; EC 1.14.14.-]
* AIP (105577349): AH receptor-interacting protein [K17767]
* AIPL1 (105582969): AH receptor-interacting protein [K17767]
* KLF4 (105595567): Krueppel-like factor 4 isoform X1 [K17846]
* FGF2 (105595795): fibroblast growth factor 2 [K18497]
* PRKCB (105586076): protein kinase C beta type isoform X1 [K19662; EC 2.7.11.13]
* PRKCG (105595654): protein kinase C gamma type [K19663; EC 2.7.11.13]
* NOTCH2 (105599573): Notch 2 [K20994]
* EPHX3 (105601607): epoxide hydrolase 3 [K22368; EC 3.3.2.10]
* EPHX4 (105589473): epoxide hydrolase 4 [K22369; EC 3.3.-.-]
* KPNA3 (105587747): importin subunit alpha-4 [K23583]
* KPNA4 (105598257): importin subunit alpha-3 isoform X1 [K23583]
* KPNA1 (105589776): importin subunit alpha-5 isoform X1 [K23940]
* PAQR7 (105594955): membrane progestin receptor alpha [K25039]
* PAQR8 (105590467): membrane progestin receptor beta [K25040]
* PAQR5 (105601160): membrane progestin receptor gamma [K25041]
